Pathway: Methane metabolism - Halapricum salinum
KEGG pathway hsn00680
Organism: Halapricum salinum (Prokaryotes > Archaea > Methanobacteriota > Halapricum)
Derived from the reference map by orthology, which does not show that the pathway is active here.
Class: Metabolism > Energy metabolism

Methane is metabolized principally by methanotrophs and methanogens in the global carbon cycle. Methanotrophs consume methane as the only source of carbon, while methanogens produce methane as a metabolic byproduct. Methylotrophs, which are microorganisms that can obtain energy for growth by oxidizing one-carbon compounds, such as methanol and methane, are situated between methanotrophs and methanogens. Methanogens can obtain energy for growth by converting a limited number of substrates to methane under anaerobic conditions. Three types of methanogenic pathways are known: CO2 to methane, methanol to methane, and acetate to methane. Methanogens use 2-mercaptoethanesulfonate (CoM; coenzyme M) as the terminal methyl carrier in methanogenesis and have four enzymes for CoM biosynthesis. Coenzyme B-Coenzyme M heterodisulfide reductase (Hdr), requiring for the final reaction steps of methanogenic pathway, is divided into two types: cytoplasmic HdrABC in most methanogens and membrane-bound HdrED in Methanosarcina species. In methanotrophs and methyltrophs methane is oxidized to form formaldehyde, which is at the diverging point for further oxidation to CO2 for energy source and assimilation for biosynthesis. There are three pathways that convert formaldehyde to C2 or C3 compounds: serine pathway, ribulose monophosphate pathway, and xylulose monophosphate pathway. The first two pathways are found in prokaryotes and the third is found in yeast. As a special case of methylotrophs, various amines can be used as carbon sources in trimethylamine metabolism.

F420 biosynthesis, archaea (module M00378, complete in this genome)
(1) 5-Amino-6-(1-D-ribitylamino)uracil => 5-Amino-5-(4-hydroxybenzyl)-6-(D-ribitylimino)-5,6-dihydrouracil. 5-Amino-6-(1-D-ribitylamino)uracil + L-Tyrosine + S-Adenosyl-L-methionine <=> 5-Amino-5-(4-hydroxybenzyl)-6-(D-ribitylimino)-5,6-dihydrouracil + Iminoglycine + L-Methionine + 5'-Deoxyadenosine (R12161, EC 2.5.1.147). Catalysed by 5-amino-6-(D-ribitylamino)uracil---L-tyrosine 4-hydroxyphenyl transferase: DV733_02265.
(2) 5-Amino-5-(4-hydroxybenzyl)-6-(D-ribitylimino)-5,6-dihydrouracil => 7,8-Didemethyl-8-hydroxy-5-deazariboflavin. 5-Amino-5-(4-hydroxybenzyl)-6-(D-ribitylimino)-5,6-dihydrouracil + S-Adenosyl-L-methionine <=> 7,8-Didemethyl-8-hydroxy-5-deazariboflavin + Ammonia + L-Methionine + 5'-Deoxyadenosine (R12162, EC 4.3.1.32). Catalysed by 7,8-didemethyl-8-hydroxy-5-deazariboflavin synthase: DV733_02250.
(3) New starting compound: (2S)-2-Phospholactate => (2S)-Lactyl-2-diphospho-5'-guanosine. (2S)-2-Phospholactate + GTP <=> (2S)-Lactyl-2-diphospho-5'-guanosine + Diphosphate (R09397, EC 2.7.7.68). Catalysed by 2-phospho-L-lactate/phosphoenolpyruvate guanylyltransferase: cofC (DV733_02240).
(4) (2S)-Lactyl-2-diphospho-5'-guanosine + 7,8-Didemethyl-8-hydroxy-5-deazariboflavin => Coenzyme F420-0. 7,8-Didemethyl-8-hydroxy-5-deazariboflavin + (2S)-Lactyl-2-diphospho-5'-guanosine <=> Coenzyme F420-0 + GMP (R09398, EC 2.7.8.28). Catalysed by LPPG:FO 2-phospho-L-lactate transferase: DV733_11815.
(5) Coenzyme F420-0 => Coenzyme F420-1. Coenzyme F420-0 + GTP + L-Glutamate <=> Coenzyme F420-1 + GDP + Orthophosphate (R09399, EC 6.3.2.31). Catalysed by coenzyme F420-0:L-glutamate ligase / coenzyme F420-1:gamma-L-glutamate ligase: DV733_10445.
(6) Coenzyme F420-1 => Coenzyme F420. Coenzyme F420-1 + GTP + L-Glutamate <=> Coenzyme F420 + GDP + Orthophosphate (R09400, EC 6.3.2.34). Catalysed by coenzyme F420-0:L-glutamate ligase / coenzyme F420-1:gamma-L-glutamate ligase: DV733_10445.

Formaldehyde assimilation, serine pathway (module M00346, partly present)
(1) Glycine => L-Serine. 5,10-Methylenetetrahydrofolate + Glycine + H2O <=> Tetrahydrofolate + L-Serine (R00945, EC 2.1.2.1). Catalysed by glycine hydroxymethyltransferase: DV733_13755.
(2) L-Serine => Hydroxypyruvate. Reaction R00588. No gene is listed for this step.
(3) Hydroxypyruvate => D-Glycerate. Reaction R01388. No gene is listed for this step.
(4) D-Glycerate => 2-Phospho-D-glycerate. D-Glycerate + ATP <=> 2-Phospho-D-glycerate + ADP (R08572, EC 2.7.1.165). Catalysed by glycerate 2-kinase: DV733_16990.
(5) 2-Phospho-D-glycerate <=> Phosphoenolpyruvate. 2-Phospho-D-glycerate <=> Phosphoenolpyruvate + H2O (R00658, EC 4.2.1.11). Catalysed by enolase 1/2/3: DV733_12580.
(6) Phosphoenolpyruvate => Oxaloacetate. Orthophosphate + Oxaloacetate <=> H2O + Phosphoenolpyruvate + CO2 (R00345, EC 4.1.1.31). Catalysed by phosphoenolpyruvate carboxylase: DV733_16615.
(7) Oxaloacetate => (S)-Malate. (S)-Malate + NAD+ <=> Oxaloacetate + NADH + H+ (R00342, EC 1.1.1.37). Catalysed by malate dehydrogenase: DV733_08435.
(8) (S)-Malate => L-Malyl-CoA. Reaction R01256. No gene is listed for this step.
(9) L-Malyl-CoA => Glyoxylate. Reaction R00473. No gene is listed for this step.
(10) Glyoxylate => Glycine. Reaction R00588. No gene is listed for this step.

Serine biosynthesis, glycerate-3P => serine (module M00020, partly present)
(1) 3-Phospho-D-glycerate => 3-Phosphonooxypyruvate. 3-Phospho-D-glycerate + NAD+ <=> 3-Phosphonooxypyruvate + NADH + H+ (R01513, EC 1.1.1.95). Catalysed by D-3-phosphoglycerate dehydrogenase / 2-oxoglutarate reductase: DV733_11350, DV733_04085.
(2) 3-Phosphonooxypyruvate => O-Phospho-L-serine. Reaction R04173. No gene is listed for this step.
(3) O-Phospho-L-serine => L-Serine. O-Phospho-L-serine + H2O <=> L-Serine + Orthophosphate (R00582, EC 3.1.3.3). Catalysed by phosphoserine phosphatase: serB (DV733_06925).

Formaldehyde assimilation, xylulose monophosphate pathway (module M00344, partly present)
(1) Formaldehyde => Glycerone. Reaction R01440. No gene is listed for this step.
(2) Glycerone => Glycerone phosphate. Reaction R01011. No gene is listed for this step.
(3) Glycerone phosphate <=> D-Fructose 1,6-bisphosphate. D-Fructose 1,6-bisphosphate <=> Glycerone phosphate + D-Glyceraldehyde 3-phosphate (R01068, EC 4.1.2.13). Catalysed by fructose-bisphosphate aldolase, class II: DV733_16775; fructose-bisphosphate aldolase / 2-amino-3,7-dideoxy-D-threo-hept-6-ulosonate synthase: DV733_05035.
(4) D-Fructose 1,6-bisphosphate => D-Fructose 6-phosphate. D-Fructose 1,6-bisphosphate + H2O <=> D-Fructose 6-phosphate + Orthophosphate (R00762, EC 3.1.3.11). Catalysed by fructose-1,6-bisphosphatase I: DV733_14145, DV733_11480.

Further reactions
- 5-Formyl-5,6,7,8-tetrahydromethanopterin <=> 5,10-Methenyltetrahydromethanopterin. 5,10-Methenyltetrahydromethanopterin + H2O <=> 5-Formyl-5,6,7,8-tetrahydromethanopterin + H+ (R03464, EC 3.5.4.27). Catalysed by methenyltetrahydromethanopterin cyclohydrolase: DV733_14155.
- 5,10-Methylenetetrahydromethanopterin => 5-Methyl-5,6,7,8-tetrahydromethanopterin. 5,10-Methylenetetrahydromethanopterin + Reduced coenzyme F420 <=> 5-Methyl-5,6,7,8-tetrahydromethanopterin + Coenzyme F420 (R04464, EC 1.5.98.2). Catalysed by 5,10-methylenetetrahydromethanopterin reductase: DV733_10440.
- Acetate <=> Acetyl-CoA. ATP + Acetate + CoA <=> AMP + Diphosphate + Acetyl-CoA (R00235, EC 6.2.1.1). Catalysed by acetyl-CoA synthetase: DV733_15245, acs (DV733_02205).
- L-Tyrosine => Tyramine. L-Tyrosine <=> Tyramine + CO2 (R00736, EC 4.1.1.25). Catalysed by tyrosine decarboxylase / aspartate 1-decarboxylase: mfnA (DV733_10045).
- (2R)-O-Phospho-3-sulfolactate => (2R)-3-Sulfolactate. (2R)-O-Phospho-3-sulfolactate + H2O <=> (2R)-3-Sulfolactate + Orthophosphate (R05789, EC 3.1.3.71). Catalysed by 2-phosphosulfolactate phosphatase: DV733_09595.
- (2R)-3-Sulfolactate => 3-Sulfopyruvate. (2R)-3-Sulfolactate + NAD+ <=> 3-Sulfopyruvate + NADH + H+ (R07136, EC 1.1.1.37). Catalysed by malate dehydrogenase: DV733_08435.
- L-Serine => 5,10-Methylenetetrahydromethanopterin. L-Serine + 5,6,7,8-Tetrahydromethanopterin <=> 5,10-Methylenetetrahydromethanopterin + Glycine + H2O (R09099, EC 2.1.2.1). Catalysed by glycine hydroxymethyltransferase: DV733_13755.
- 2-Phospho-D-glycerate <=> 3-Phospho-D-glycerate (R01518, EC 5.4.2.12). Catalysed by 2,3-bisphosphoglycerate-independent phosphoglycerate mutase: DV733_03315.
- Phosphoenolpyruvate => Enolpyruvoyl-2-diphospho-5'-guanosine. Phosphoenolpyruvate + GTP <=> Enolpyruvoyl-2-diphospho-5'-guanosine + Diphosphate (R12646, EC 2.7.7.105). Catalysed by 2-phospho-L-lactate/phosphoenolpyruvate guanylyltransferase: cofC.
- Enolpyruvoyl-2-diphospho-5'-guanosine + 7,8-Didemethyl-8-hydroxy-5-deazariboflavin => Dehydro coenzyme F420-0. Enolpyruvoyl-2-diphospho-5'-guanosine + 7,8-Didemethyl-8-hydroxy-5-deazariboflavin <=> GMP + Dehydro coenzyme F420-0 (R12648, EC 2.7.8.28). Catalysed by LPPG:FO 2-phospho-L-lactate transferase: DV733_11815.
- Acetyl-CoA => Pyruvate. 2 Reduced ferredoxin + Acetyl-CoA + CO2 + 2 H+ <=> 2 Oxidized ferredoxin + Pyruvate + CoA (R01196, EC 1.2.7.1). Catalysed by pyruvate ferredoxin oxidoreductase alpha subunit: DV733_16630, DV733_01545; pyruvate ferredoxin oxidoreductase beta subunit: DV733_16635, DV733_01540; pyruvate ferredoxin oxidoreductase delta subunit: DV733_16625; pyruvate ferredoxin oxidoreductase gamma subunit: DV733_16620.
- D-Fructose 6-phosphate => D-Fructose 1,6-bisphosphate. ADP + D-Fructose 6-phosphate <=> AMP + D-Fructose 1,6-bisphosphate (R05805, EC 2.7.1.146). Catalysed by ADP-dependent phosphofructokinase/glucokinase: DV733_07550.

Compounds on the reference map, across all species
CO2; Pyruvate; Acetyl-CoA; Acetate; Oxaloacetate; Glycine; Glyoxylate; Formate; L-Serine; Formaldehyde; Phosphoenolpyruvate; L-Tyrosine; D-Fructose 6-phosphate; Tetrahydrofolate; Glycerone phosphate; D-Glyceraldehyde 3-phosphate; Methanol; 5,10-Methylenetetrahydrofolate; (S)-Malate; Hydroxypyruvate; Glycerone; 3-Phospho-D-glycerate; D-Ribulose 5-phosphate; Methylamine; Acetyl phosphate; D-Xylulose 5-phosphate; CO; D-Glycerate; 2-Oxoadipate; D-Fructose 1,6-bisphosphate; Tyramine; Dimethylamine; Trimethylamine; Sulfoacetaldehyde; 2-Phospho-D-glycerate; Methanofuran; Coenzyme F420; Formylmethanofuran; O-Phospho-L-serine; S-Formylglutathione; N-Methyl-L-glutamate; Reduced coenzyme F420; Trimethylamine N-oxide; 5,6,7,8-Tetrahydromethanopterin; 5-Formyl-5,6,7,8-tetrahydromethanopterin; Methane; 3-Phosphonooxypyruvate; Coenzyme M; 2-(Methylthio)ethanesulfonate; 5,10-Methenyltetrahydromethanopterin; L-Malyl-CoA; 5,10-Methylenetetrahydromethanopterin; 5-Methyl-5,6,7,8-tetrahydromethanopterin; Coenzyme B; 5-Amino-6-(1-D-ribitylamino)uracil; Coenzyme M 7-mercaptoheptanoylthreonine-phosphate heterodisulfide; 3-Sulfopyruvate; D-arabino-Hex-3-ulose 6-phosphate; (2R)-O-Phospho-3-sulfolactate; (2R)-3-Sulfolactate; S-(Hydroxymethyl)glutathione; (R)-(Homo)2-citrate; 2-Oxopimelate; 2-Oxosuberate; 7-Oxoheptanoic acid; 7-Mercaptoheptanoic acid; 7-Mercaptoheptanoylthreonine; (-)-threo-Iso(homo)2-citrate; (R)-(Homo)3-citrate; (-)-threo-Iso(homo)3-citrate; 5-Methyl-H4SPT; Tetrahydrosarcinapterin; Coenzyme F420-3; Coenzyme F420-1; Coenzyme F420-0; 7,8-Didemethyl-8-hydroxy-5-deazariboflavin; (2S)-Lactyl-2-diphospho-5'-guanosine; (2S)-2-Phospholactate; cis-(Homo)2-aconitate; cis-(Homo)3-aconitate; gamma-Glutamyltyramine; (5-Formylfuran-3-yl)methyl phosphate; [5-(Aminomethyl)furan-3-yl]methyl phosphate; [5-(Aminomethyl)furan-3-yl]methyl diphosphate; (4-{4-[2-(gamma-L-Glutamylamino)ethyl]phenoxymethyl}furan-2-yl)methanamine; 5-Amino-5-(4-hydroxybenzyl)-6-(D-ribitylimino)-5,6-dihydrouracil; Dehydro coenzyme F420-0; Enolpyruvoyl-2-diphospho-5'-guanosine

Modules complete in this genome
- F420 biosynthesis, archaea (M00378)

Related pathways
- Glycolysis / Gluconeogenesis; Pentose phosphate pathway; Glycine, serine and threonine metabolism; Lysine biosynthesis; Glyoxylate and dicarboxylate metabolism; Other carbon fixation pathways; Riboflavin metabolism; Folate biosynthesis; Nitrogen metabolism; Sulfur metabolism
